MapMan bin: Cell cycle organisation > cytokinesis > preprophase microtubule organization > microtubule orientation regulator (CLASP)
Species: Glycine max
Database: MapMan bin assignment (PLAZA 5.0)
Identifier: 13.4.1.4
Parent bin: Cell cycle organisation > cytokinesis > preprophase microtubule organization

Genes assigned to this bin (4):
- LOC100775793 (CLIP-associated protein)
- LOC100796697 (CLIP-associated protein)
- LOC100801377 (CLIP-associated protein)
- LOC100820523 (CLIP-associated protein)
